One subsystem of AGORA2 Paeniclostridium sordellii JGS6956, a genome-scale metabolic model of Paeniclostridium sordellii JGS6956, version 2.01: 6 reactions and 9 genes.
Reactions are grouped by the subsystem they have in other AGORA2 strains.

reaction | equation | compartment | EC | gene rule | PMID
ATP synthase (four protons for one ATP) | ADP [cytoplasm] + 4 H+ [extracellular] + phosphate [cytoplasm] -> ATP [cytoplasm] + H2O [cytoplasm] + 3 H+ [cytoplasm] | several | 3.6.3.14 | Paeniclostridium_sordellii_JGS6956__.RAST.CDS.78 and Paeniclostridium_sordellii_JGS6956__.RAST.CDS.76 and Paeniclostridium_sordellii_JGS6956__.RAST.CDS.75 and unknown genes and Paeniclostridium_sordellii_JGS6956__.RAST.CDS.77 and unknown gene and Paeniclostridium_sordellii_JGS6956__.RAST.CDS.71 and Paeniclostridium_sordellii_JGS6956__.RAST.CDS.79 | -
cytochrome oxidase bd (ubiquinol-8: 2 protons) | 2 H+ [cytoplasm] + 0.5 O2 [cytoplasm] + Ubiquinol-8 [cytoplasm] -> H2O [cytoplasm] + 2 H+ [extracellular] + Ubiquinone-8 [cytoplasm] | several | 1.10.3.14 | unknown genes and Paeniclostridium_sordellii_JGS6956__.RAST.CDS.876 and unknown genes | -
hydrogen:ferredoxin oxidoreductase | Reduced ferredoxin -> Oxidized ferredoxin + Hydrogen | cytoplasm | 1.12.7.2 | - | -
NADH dehydrogenase (menaquinone-8 & 0 protons) | H+ + Menaquinone 8 + NADH -> Menaquinol 8 + NAD+ | cytoplasm | 1.6.5.3 | Paeniclostridium_sordellii_JGS6956__.RAST.CDS.1209 or Paeniclostridium_sordellii_JGS6956__.RAST.CDS.1555 | -
NADH dehydrogenase (ubiquinone-8 ) | H+ + NADH + Ubiquinone-8 -> NAD+ + Ubiquinol-8 | cytoplasm | 1.6.5.3 | Paeniclostridium_sordellii_JGS6956__.RAST.CDS.1209 or Paeniclostridium_sordellii_JGS6956__.RAST.CDS.1555 | -
NADH dehydrogenase (demethylmenaquinone-8 & 0 protons) | 2-Demethylmenaquinone 8 + H+ + NADH -> 2-Demethylmenaquinol 8 + NAD+ | cytoplasm | 1.6.5.3 | Paeniclostridium_sordellii_JGS6956__.RAST.CDS.1209 or Paeniclostridium_sordellii_JGS6956__.RAST.CDS.1555 | -

Genes: Paeniclostridium_sordellii_JGS6956__.RAST.CDS.78, Paeniclostridium_sordellii_JGS6956__.RAST.CDS.76, Paeniclostridium_sordellii_JGS6956__.RAST.CDS.75, Paeniclostridium_sordellii_JGS6956__.RAST.CDS.77, Paeniclostridium_sordellii_JGS6956__.RAST.CDS.71, Paeniclostridium_sordellii_JGS6956__.RAST.CDS.79, Paeniclostridium_sordellii_JGS6956__.RAST.CDS.876, Paeniclostridium_sordellii_JGS6956__.RAST.CDS.1209, Paeniclostridium_sordellii_JGS6956__.RAST.CDS.1555

Subsystem: Respiration